Organism: Rubellimicrobium thermophilum DSM 16684. Proteins placed by automatic annotation (unreviewed entries).

Sub-pathway: FAD from FMN
Step 1 of 1: FAD synthase (EC 2.7.7.2); riboflavin kinase (EC 2.7.1.26). Genes: ruthe_00725 (S9R0Y3)
  FMN + ATP + H(+) = FAD + diphosphate [RHEA:17237]
  riboflavin + ATP = FMN + ADP + H(+) [RHEA:14357]

Pathway: FAD biosynthesis (cofactor biosynthesis) in Rubellimicrobium thermophilum DSM 16684.
